Reactions with no subsystem in Leptolyngbya valderiana BDU 20041
Subsystem of EMBL GEMs Leptolyngbya valderiana BDU 20041, a genome-scale metabolic model of Leptolyngbya valderiana BDU 20041. It holds 20 reactions and 16 genes.

- 2 S-Adenosyl-L-methionine + Coproporphyrinogen III + 2 NADPH + 2 Ferredoxin (oxidized form 4:2) → 2 CO2 + 2 5'-Deoxyadenosine + 2 H+ + 2 L-Methionine + 2 NADP+ + Protoporphyrinogen IX + 2 Ferredoxin (reduced form 4:2) in the cytosol. Oxygen Independent coproporphyrinogen-III oxidase, encoded by WP_063715848.1.
- 0.000215957 10-Formyltetrahydrofolate + 0.497466 L-Alanine + 0.000215957 S-Adenosyl-L-methionine + 0.286451 L-Arginine + 0.233442 L-Asparagine + 0.233442 L-Aspartate + 52.4155 ATP + 0.00504062 Calcium + 0.00504062 Chloride + 0.000557809 CoA + 9.68419e-05 Co2+ + 0.129292 CTP + 0.000686609 Cu2+ + 0.0886878 L-Cysteine + 0.0253397 DATP + 0.0261638 DCTP + 0.0261638 DGTP + 0.0253397 DTTP + 0.000215957 FAD + 0.00650293 Fe2+ + 0.00756142 Fe3+ + 0.254849 L-Glutamine + 0.254849 L-Glutamate + 0.59329 Glycine + 0.208303 GTP + 47.0666 H2O + 0.0917461 L-Histidine + 0.281354 L-Isoleucine + 0.189029 Potassium + 0.436303 L-Leucine + 0.332324 L-Lysine + 0.148832 L-Methionine + 0.00840103 Magnesium + 0.000215957 5,10-Methylenetetrahydrofolate + 0.000669178 Mn2+ + 9.68419e-05 Menaquinol 8 + 0.00177318 NAD+ + 0.000432883 NADP+ + 0.179414 L-Phenylalanine + 0.214074 L-Proline + 0.000215957 Pyridoxal 5'-phosphate + 0.000215957 Riboflavin + 0.208977 L-Serine + 0.004201 Sulfate + 0.000215957 5,6,7,8-Tetrahydrofolate + 0.000215957 Thiamine diphosphate + 0.245675 L-Threonine + 0.0550478 L-Tryptophan + 0.133541 L-Tyrosine + 0.0968419 Undecaprenyl-diphospho-N-acetylmuramoyl-(N-acetylglucosamine)-L-ala-D-glu-meso-2,6-diaminopimeloyl-D-ala-D-ala + 0.139553 UTP + 0.409798 L-Valine + 0.000330231 Zinc → 52.2462 ADP + 52.2462 H+ + 52.242 Phosphate + 0.749462 Diphosphate in the cytosol. Biomass reaction, no gene assigned.
- L-Glutamate + Mercaptopyruvate → 2-Oxoglutarate + L-Cysteine in the cytosol. Cysteine transaminase irreversible (EC 2.6.1.3), no gene assigned.
- L-Cysteine + H+ + NADPH → L-Alanine + Hydrogen sulfide + NADP+ in the cytosol. Cysteine lyase (nadph), encoded by WP_063717458.1.
- L-Cysteine + O-Succinyl-L-homoserine → H+ + Succinate + L Cystathionine in the cytosol. O succinylhomoserine lyase  L cysteine, no gene assigned.
- H2O + L Cystathionine → 2-Oxobutanoate + L-Cysteine + Ammonium in the cytosol. Cystathionine g lyase, encoded by WP_063715031.1.
- H2O + L Cystathionine → L-Homocysteine + Ammonium + Pyruvate in the cytosol. Cystathionine b lyase, encoded by WP_063715031.1.
- L-Homocysteine + L-Serine → H2O + L Cystathionine in the cytosol. Cystathionine b synthase, no gene assigned.
- H+ + NADH + Ammonium + Pyruvate → L-Alanine + H2O + NAD+ in the cytosol. L-alanine dehydrogenase (EC 1.4.1.1), encoded by WP_063714863.1.
- (S)-3-Hydroxydodecanoyl-CoA ⇌ H2O + Trans Dodec 2 enoyl CoA in the cytosol. 3 hydroxyacyl CoA dehydratase  3 hydroxydodecanoyl CoA, encoded by WP_063717016.1.
- Reduced FMN + NADP+ → FMN + H+ + NADPH in the cytosol. NAD(P)H-flavin oxidoreductase (EC 1.5.1.39), encoded by WP_063719232.1.
- Glutaredoxin (oxidized) + 2 Reduced glutathione → Glutaredoxin (reduced) + Oxidized glutathione in the cytosol. Glutaredoxin reductase (EC 1.8.4.2), encoded by WP_017661196.1 or WP_063714512.1.
- Acetoacetyl-CoA + H+ + NADH ⇌ NAD+ + S 3 Hydroxybutyryl CoA in the cytosol. 3 hydroxyacyl CoA dehydrogenase  acetoacetyl CoA, encoded by WP_063717730.1.
- S 3 Hydroxybutyryl CoA ⇌ Crotonoyl-CoA + H2O in the cytosol. 3 hydroxyacyl CoA dehydratase  3 hydroxybutanoyl CoA, encoded by WP_063717016.1.
- 5-Formamido-1-(5-phospho-D-ribosyl)imidazole-4-carboxamide → H2O + IMP in the cytosol. IMP cyclohydrolase (EC 3.5.4.10), encoded by WP_074170797.1.
- (S)-2-Acetolactate + H+ + NADPH → (R)-2,3-Dihydroxy-3-methylbutanoate + NADP+ in the cytosol. Acetohydroxy acid isomeroreductase (EC 1.1.1.86), encoded by WP_026097909.1.
- Nicotinate D-ribonucleotide + Diphosphate ⇌ H+ + Nicotinate + 5-Phospho-alpha-D-ribose 1-diphosphate in the cytosol. Nicotinate phosphoribosyltransferase, encoded by WP_063714520.1.
- H+ + NADH + O2 → Hydrogen peroxide + NAD+ in the cytosol. NADH oxidase (EC 1.6.3.3), encoded by WP_063719212.1 and WP_063719213.1.
- Arsenate + Reduced thioredoxin → Arsenite + H2O + Oxidized thioredoxin in the cytosol. Arsenate reductase (thioredoxin) (EC 1.20.4.4), encoded by WP_063714599.1.
- 2 H+ + Oxidized thioredoxin + 2 Reduced ferredoxin → Reduced thioredoxin + 2 Oxidized ferredoxin in the cytosol. Ferredoxin thioredoxin reductase (EC 1.8.7.2), encoded by WP_063714517.1.